One subsystem of EMBL GEMs Komagataeibacter xylinus E25, a genome-scale metabolic model of Komagataeibacter xylinus E25: 13 reactions and 17 genes.
The model file names no subsystems; reactions are grouped by the subsystem or pathway that their identifiers have in BiGG, VMH, KEGG or MetaCyc, so a group may be only a fragment of its pathway.

1. Aspartate kinase, EC 2.7.2.4
   L-Aspartate + ATP <=> 4-Phospho-L-aspartate + ADP  (cytosol)
   Genes: WP_025438596.1

2. Aspartate-semialdehyde dehydrogenase, EC 1.2.1.11
   L-Aspartate 4-semialdehyde + NADP+ + Phosphate <=> 4-Phospho-L-aspartate + H+ + NADPH  (cytosol)
   Genes: WP_025439742.1

3. L-allo-threonine dehydrogenase, EC 1.1.1.381
   L-Allo-threonine + NADP+ <=> L-2-Amino-3-oxobutanoate + H+ + NADPH  (cytosol)
   Genes: WP_025438531.1 or WP_081749551.1

4. Homoserine dehydrogenase (NADPH), EC 1.1.1.3
   L-Homoserine + NADP+ <=> L-Aspartate 4-semialdehyde + H+ + NADPH  (cytosol)
   Genes: WP_025439352.1

5. Dihydrodipicolinate synthase
   L-Aspartate 4-semialdehyde + Pyruvate => 2,3-Dihydrodipicolinate + H+ + 2 H2O  (cytosol)
   Genes: WP_038508801.1

6. Dihydrodipicolinate reductase (NADPH), EC 1.3.1.26
   2,3-Dihydrodipicolinate + H+ + NADPH => NADP+ + 2,3,4,5-Tetrahydrodipicolinate  (cytosol)
   Genes: WP_038508384.1

7. Tetrahydrodipicolinate succinylase, EC 2.3.1.117
   H2O + Succinyl-CoA + 2,3,4,5-Tetrahydrodipicolinate => CoA + N-Succinyl-2-L-amino-6-oxoheptanedioate  (cytosol)
   Genes: WP_025437586.1

8. Succinyldiaminopimelate transaminase, EC 2.6.1.17
   2-Oxoglutarate + N-Succinyl-LL-2,6-diaminoheptanedioate <=> L-Glutamate + N-Succinyl-2-L-amino-6-oxoheptanedioate  (cytosol)
   Genes: WP_025439318.1 or WP_025439618.1

9. Homoserine kinase, EC 2.7.1.39
   ATP + L-Homoserine => ADP + H+ + O-Phospho-L-homoserine  (cytosol)
   Genes: WP_025438963.1

10. Threonine synthase, EC 4.2.3.1
   H2O + O-Phospho-L-homoserine => Phosphate + L-Threonine  (cytosol)
   Genes: WP_025437615.1

11. Succinyl-diaminopimelate desuccinylase, EC 3.5.1.18
   H2O + N-Succinyl-LL-2,6-diaminoheptanedioate => LL-2,6-Diaminoheptanedioate + Succinate  (cytosol)
   Genes: WP_025437587.1 or WP_025438754.1

12. Diaminopimelate epimerase, EC 5.1.1.7
   LL-2,6-Diaminoheptanedioate <=> Meso-2,6-Diaminoheptanedioate  (cytosol)
   Genes: WP_025437454.1

13. Diaminopimelate decarboxylase, EC 4.1.1.20
   Meso-2,6-Diaminoheptanedioate + H+ => CO2 + L-Lysine  (cytosol)
   Genes: WP_025437892.1 or WP_025438424.1

Subsystem: Threonine and Lysine Metabolism